A KEGG organism pathway
Organism: Drosophila pseudoobscura (Eukaryotes > Animals > Insects > Diptera)
Genes are placed on KEGG's reference pathway by orthology. The organism may not use every step.

Genes:
- 6896685: U1 spliceosomal RNA [K14276]
- 6897257: U1 spliceosomal RNA [K14276]
- 6897258: U1 spliceosomal RNA [K14276]
- 6897259: U1 spliceosomal RNA [K14276]
- 6897261: U1 spliceosomal RNA [K14276]
- 6897262: U1 spliceosomal RNA [K14276]
- 6897263: U1 spliceosomal RNA [K14276]
- 117184282: U2 spliceosomal RNA [K14277]
- 6902330: U2 spliceosomal RNA [K14277]
- 6902332: U2 spliceosomal RNA [K14277]
- 6902627: U2 spliceosomal RNA [K14277]
- 6902635: U2 spliceosomal RNA [K14277]
- 6902640: U2 spliceosomal RNA [K14277]
- 6902641: U2 spliceosomal RNA [K14277]
- 6904051: U2 spliceosomal RNA [K14277]
- 6902593: U4 spliceosomal RNA [K14278]
- 6902596: U4 spliceosomal RNA [K14278]
- 6902629: U4 spliceosomal RNA [K14278]
- 6896873: U5 spliceosomal RNA [K14279]
- 6900102: U5 spliceosomal RNA [K14279]
- 6902628: U5 spliceosomal RNA [K14279]
- 6902630: U5 spliceosomal RNA [K14279]
- 6902634: U5 spliceosomal RNA [K14279]
- 6902639: U5 spliceosomal RNA [K14279]
- 6902642: U5 spliceosomal RNA [K14279]
- 6898013: U6 spliceosomal RNA [K14280]
- 6898014: U6 spliceosomal RNA [K14280]
- 6898015: U6 spliceosomal RNA [K14280]
- Prp5 (4814431): probable ATP-dependent RNA helicase DDX46 isoform X1 [K12811; EC 5.6.2.7]
- Hel25E (4817943): ATP-dependent RNA helicase WM6 [K12812; EC 5.6.2.7]
- l(2)37Cb (4811694): pre-mRNA-splicing factor ATP-dependent RNA helicase DHX16 [K12813; EC 5.6.2.6]
- Prp16 (4815098): pre-mRNA-splicing factor ATP-dependent RNA helicase PRP16 [K12815; EC 5.6.2.6]
- 4801960: pre-mRNA-processing factor 17 [K12816]
- Prp18 (4800512): pre-mRNA-splicing factor 18 [K12817]
- pea (4803649): ATP-dependent RNA helicase DHX8 [K12818; EC 5.6.2.6]
- Slu7 (4801600): pre-mRNA-splicing factor Slu7 [K12819]
- Dhx15 (4803493): putative pre-mRNA-splicing factor ATP-dependent RNA helicase PRP1 isoform X2 [K12820; EC 5.6.2.6]
- SmB (4817773): small nuclear ribonucleoprotein-associated protein [K11086]
- SmD1 (4812824): probable small nuclear ribonucleoprotein Sm D1 [K11087]
- SmD2 (4801880): probable small nuclear ribonucleoprotein Sm D2 [K11096]
- SmD3 (6898044): small nuclear ribonucleoprotein Sm D3 [K11088]
- SmE (4817452): probable small nuclear ribonucleoprotein E [K11097]
- SmF (4803687): small nuclear ribonucleoprotein F [K11098]
- SNRPG (26534035): probable small nuclear ribonucleoprotein G [K11099]
- snRNP-U1-70K (4816113): U1 small nuclear ribonucleoprotein 70 kDa [K11093]
- snRNP-U1-C (4801839): U1 small nuclear ribonucleoprotein [K11095]

The pathway described above: Spliceosome - Drosophila pseudoobscura
KEGG pathway dpo03040
Class: Genetic Information Processing > Transcription

After transcription, eukaryotic mRNA precursors contain protein-coding exons and noncoding introns. In the following splicing, introns are excised and exons are joined by a macromolecular complex, the spliceosome. The standard spliceosome is made up of five small nuclear ribonucleoproteins (snRNPs), U1, U2, U4, U5, and U6 snRNPs, and several spliceosome-associated proteins (SAPs). Spliceosomes are not a simple stable complex, but a dynamic family of particles that assemble on the mRNA precursor and help fold it into a conformation that allows transesterification to proceed. Various spliceosome forms (e.g. A-, B- and C-complexes) have been identified.
